EMBL GEMs Lactobacillus aviarius subsp aviarius DSM 20655: Pyrimidine metabolism
Organism: Lactobacillus aviarius subsp aviarius DSM 20655
3 reactions and 2 genes.
The model file names no subsystems; reactions are grouped by the subsystem or pathway that their identifiers have in BiGG, VMH, KEGG or MetaCyc, so a group may be only a fragment of its pathway.

1. DCMP deaminase (DCMPDA), EC 3.5.4.12
   DCMP + H+ + H2O ⇌ DUMP + Ammonium  (cytosol)
   Genes: WP_057827754.1

2. ITP:cytidine 5'-phosphotransferase (ITCY), EC 2.7.1.48
   Cytidine + ITP → CMP + H+ + IDP  (cytosol)
   Genes: WP_057827541.1

3. Uridine kinase (ITP:Uridine) (URIK3), EC 2.7.1.48
   ITP + Uridine → H+ + IDP + UMP  (cytosol)
   Genes: WP_057827541.1